Organism: Aliishimia ponticola. Proteins placed by automatic annotation (unreviewed entries).

Member: glucosamine-1-phosphate N-acetyltransferase (EC 2.3.1.157); UDP-N-acetylglucosamine diphosphorylase (EC 2.7.7.23). Genes: glmU (E4Z66_05105, A0A4S4NGZ1)
  alpha-D-glucosamine 1-phosphate + acetyl-CoA = N-acetyl-alpha-D-glucosamine 1-phosphate + CoA + H(+) [RHEA:13725]
  N-acetyl-alpha-D-glucosamine 1-phosphate + UTP + H(+) = UDP-N-acetyl-alpha-D-glucosamine + diphosphate [RHEA:13509]
Member: UDP-3-O-(3-hydroxymyristoyl)glucosamine N-acyltransferase (EC 2.3.1.191). Genes: lpxD (E4Z66_02970, A0A4S4NIJ4)
  a UDP-3-O-[(3R)-3-hydroxyacyl]-alpha-D-glucosamine + a (3R)-hydroxyacyl-[ACP] = a UDP-2-N,3-O-bis[(3R)-3-hydroxyacyl]-alpha-D-glucosamine + holo-[ACP] + H(+) [RHEA:53836]

Pathway: LPS lipid A biosynthesis (bacterial outer membrane biogenesis) in Aliishimia ponticola.
